# Cell cycle organisation > mitosis and meiosis > meiotic recombination > DNA strand exchange > RAD51c-XRCC3 accessory DSB repair heterodimer > component XRCC3

Organism: Fragaria vesca
Source: MapMan bin assignment (PLAZA 5.0)

Genes assigned to this bin (1):
- FvH4_4g08251

Identifier: 13.3.5.4.3.2
Parent bin: Cell cycle organisation > mitosis and meiosis > meiotic recombination > DNA strand exchange > RAD51c-XRCC3 accessory DSB repair heterodimer
